Pathway: Ascorbate and aldarate metabolism - Mycolicibacterium sp. HK-90
KEGG pathway myh00053
Organism: Mycolicibacterium sp. HK-90 (Prokaryotes > Bacteria > Actinomycetota > Mycolicibacterium)
Projected from a reference pathway through KEGG orthologs, so not all of it need apply to this organism.
Class: Metabolism > Carbohydrate metabolism

Reactions:
UDP-glucose => UDP-glucuronate. UDP-glucose + H2O + 2 NAD+ <=> UDP-glucuronate + 2 NADH + 2 H+ (R00286, EC 1.1.1.22). Catalysed by UDPglucose 6-dehydrogenase: QU592_03560.
D-Glucuronolactone <=> D-Glucarate. D-Glucuronolactone + NAD+ + 2 H2O <=> D-Glucarate + NADH + H+ (R02957, EC 1.2.1.3). Catalysed by aldehyde dehydrogenase (NAD+): QU592_01355, QU592_01435, QU592_02660, QU592_02705, QU592_10405, QU592_11905, QU592_12975, QU592_14245, QU592_21280, QU592_21330, QU592_26590.
D-Glucarate <=> 5-Dehydro-4-deoxy-D-glucarate. D-Glucarate <=> 5-Dehydro-4-deoxy-D-glucarate + H2O (R02752, EC 4.2.1.40). Catalysed by glucarate dehydratase: gudD (QU592_28010), QU592_28070.
5-Dehydro-4-deoxy-D-glucarate <=> 2,5-Dioxopentanoate. 5-Dehydro-4-deoxy-D-glucarate <=> 2,5-Dioxopentanoate + H2O + CO2 (R02279, EC 4.2.1.41). Catalysed by 5-dehydro-4-deoxyglucarate dehydratase: QU592_28075.
2,5-Dioxopentanoate <=> 2-Oxoglutarate. 2,5-Dioxopentanoate + NADP+ + H2O <=> 2-Oxoglutarate + NADPH + H+ (R00264, EC 1.2.1.26, 1.2.1.3). Catalysed by aldehyde dehydrogenase (NAD+): QU592_01355, QU592_01435, QU592_02660, QU592_02705, QU592_10405, QU592_11905, QU592_12975, QU592_14245, QU592_21280, QU592_21330, QU592_26590; 2,5-dioxopentanoate dehydrogenase: QU592_28080.
5-Dehydro-4-deoxy-D-glucarate <=> 2-Hydroxy-3-oxopropanoate + Pyruvate. 5-Dehydro-4-deoxy-D-glucarate <=> Pyruvate + 2-Hydroxy-3-oxopropanoate (R02754, EC 4.1.2.20). Catalysed by 2-dehydro-3-deoxyglucarate aldolase: QU592_02185.
2-Hydroxy-3-oxopropanoate + Pyruvate <=> 2-Dehydro-3-deoxy-D-glucarate (R03277, EC 4.1.2.20). Catalysed by 2-dehydro-3-deoxyglucarate aldolase: QU592_02185.
D-Glucarate <=> 2-Dehydro-3-deoxy-D-glucarate. D-Glucarate <=> 2-Dehydro-3-deoxy-D-glucarate + H2O (R08056, EC 4.2.1.40). Catalysed by glucarate dehydratase: gudD, QU592_28070.
D-Galacturonate => D-Galactaro-1,5-lactone. D-Galacturonate + NAD+ <=> D-Galactaro-1,5-lactone + NADH + H+ (R10841, EC 1.1.1.203). Catalysed by uronate dehydrogenase: QU592_02190.
